Urea degradation in Thiomonas delicata

Class: Nitrogen metabolism. Proteins placed by automatic annotation (unreviewed entries).

Sub-pathway: CO(2) and NH(3) from urea (urease route)
Step 1 of 1: urease (EC 3.5.1.5). Genes: ureB (THIARS_60664, A0A238D407), ureA (THIARS_60665, A0A238D414), ureC (THIARS_60663, A0A238D445)
  urea + 2 H2O + H(+) = hydrogencarbonate + 2 NH4(+) [RHEA:20557]
